Organism: Falsochrobactrum shanghaiense. Proteins placed by automatic annotation (unreviewed entries).

Sub-pathway: sirohydrochlorin from precorrin-2
Step 1 of 1: precorrin-2 dehydrogenase (EC 1.3.1.76). Genes: cobA (DKP76_01770, A0A316JVZ9)
  precorrin-2 + NAD(+) = sirohydrochlorin + NADH + 2 H(+) [RHEA:15613]

Pathway: siroheme biosynthesis (porphyrin-containing compound metabolism) in Falsochrobactrum shanghaiense.
